One subsystem of EMBL GEMs Aliiroseovarius crassostreae CV919 312, a genome-scale metabolic model of Aliiroseovarius crassostreae CV919 312: 9 reactions.
The model file names no subsystems; reactions are grouped by the subsystem or pathway that their identifiers have in BiGG, VMH, KEGG or MetaCyc, so a group may be only a fragment of its pathway.

- 3 H+ + (S)-Methylmalonyl-CoA + 2 Nicotinamide adenine dinucleotide phosphate - reduced + Arachidic acid -> CO2 + Coenzyme A + H2O + 2 Nicotinamide adenine dinucleotide phosphate + Methyl behenic acid in the cytosol. FASm220, no gene assigned.
- 3 H+ + (S)-Methylmalonyl-CoA + 2 Nicotinamide adenine dinucleotide phosphate - reduced + Methyl behenic acid -> CO2 + Coenzyme A + H2O + 2 Nicotinamide adenine dinucleotide phosphate + Dimethyl lignoceric acid in the cytosol. FASm240, no gene assigned.
- 3 H+ + (S)-Methylmalonyl-CoA + 2 Nicotinamide adenine dinucleotide phosphate - reduced + Dimethyl lignoceric acid -> CO2 + Coenzyme A + H2O + 2 Nicotinamide adenine dinucleotide phosphate + Tri-methyl hexacosanoate in the cytosol. FASm260, no gene assigned.
- 3 H+ + (S)-Methylmalonyl-CoA + 2 Nicotinamide adenine dinucleotide phosphate - reduced + Tri-methyl hexacosanoate -> CO2 + Coenzyme A + H2O + 2 Nicotinamide adenine dinucleotide phosphate + Tetra-methyl octacosanoate in the cytosol. FASm280, no gene assigned.
- 2 H+ + 2 Tetra-methyl octacosanoate + Phthiocerol A -> 2 H2O + Phthiocerol dimycocerosate A (Mtb) in the cytosol. PDIMAS, no gene assigned.
- 14 H+ + 2 Malonyl-CoA + 2 (S)-Methylmalonyl-CoA + 10 Nicotinamide adenine dinucleotide phosphate - reduced + Eicosanoyl-ACP (n-C20:0) -> 2 CO2 + 4 Coenzyme A + 5 H2O + 10 Nicotinamide adenine dinucleotide phosphate + Phthiocerol precursor bound ACP in the cytosol. PREPTHS, no gene assigned.
- H2O + Phthiocerol precursor bound ACP -> Acyl carrier protein + H+ + Phthiocerol precursor in the cytosol. PREPHACPH, no gene assigned.
- H+ + Phthiocerol precursor -> CO2 + Phthiodolone in the cytosol. PHTHDLS, no gene assigned.
- S-Adenosyl-L-methionine + Nicotinamide adenine dinucleotide phosphate - reduced + Phthiodolone -> S-Adenosyl-L-homocysteine + Nicotinamide adenine dinucleotide phosphate + Phthiocerol A in the cytosol. PHTHS, no gene assigned.

Subsystem: Membrane Metabolism